MapMan bin: RNA biosynthesis > RNA polymerase II-dependent transcription > transcription co-activation > TFIId complex > component SPT3/TAF13
Species: Sorghum bicolor
Database: MapMan bin assignment (PLAZA 5.0)
Identifier: 15.3.4.2.8
Parent bin: RNA biosynthesis > RNA polymerase II-dependent transcription > transcription co-activation > TFIId complex

Genes assigned to this bin (1):
- LOC8086326 (transcription initiation factor TFIID subunit 13)
